Organism: Calocera viscosa TUFC12733. Proteins placed by automatic annotation (unreviewed entries).

Other members. Genes: CALVIDRAFT_569553 (A0A167FUW8)

Pathway: iron-sulfur cluster biosynthesis (cofactor biosynthesis) in Calocera viscosa TUFC12733.
